L-proline degradation into L-glutamate in Thermoanaerobaculum aquaticum

Class: Amino-acid degradation. Proteins placed by automatic annotation (unreviewed entries).

Sub-pathway: L-glutamate from L-proline
Step 1 of 2: proline dehydrogenase (EC 1.5.5.2). Genes: EG19_06085 (A0A062XYX7)
  L-proline + a quinone = (S)-1-pyrroline-5-carboxylate + a quinol + H(+) [RHEA:23784]
Step 2 of 2: L-glutamate gamma-semialdehyde dehydrogenase (EC 1.2.1.88). Genes: EG19_05820 (A0A062XY75)
  L-glutamate 5-semialdehyde + NAD(+) + H2O = L-glutamate + NADH + 2 H(+) [RHEA:30235]
